Organism: Coffea canephora
Source: MapMan bin assignment (PLAZA 5.0)

Genes assigned to this bin (1):
- Cc11_g11040

MapMan bin: Protein translocation > nucleus > nucleocytoplasmic transport > cargo receptor activities > import karyopherin (IMB5)
Identifier: 23.5.1.2.6
Parent bin: Protein translocation > nucleus > nucleocytoplasmic transport > cargo receptor activities
